Redox homeostasis > glutathione-based redox regulation > glutathione S-transferase activities > class tau glutathione S-transferase
Punica granatum, MapMan bin assignment (PLAZA 5.0)

Identifier: 10.3.3.3
Parent bin: Redox homeostasis > glutathione-based redox regulation > glutathione S-transferase activities

Genes assigned to this bin (26):
PGR031G2610 PGR142G1690 PGR004G0874 PGR044G0429 PGR102G0090 PGR119G2220 PGR004G1155 PGR004G0478 PGR083G2115 PGR004G1343 PGR042G3379 PGR031G3784 PGR083G0436 PGR083G1745 PGR031G0332 PGR083G1297 PGR102G1571 PGR004G2636 PGR119G0541 PGR083G2112 PGR083G2678 PGR083G0003 PGR004G1267 PGR083G2873 PGR119G2165
PGR044G1816
